Pathway: Alanine, aspartate and glutamate metabolism - Microcystis ichthyoblabe
KEGG pathway micd00250
Organism: Microcystis ichthyoblabe (Prokaryotes > Bacteria > Cyanobacteriota > Microcystis)
Derived from the reference map by orthology, which does not show that the pathway is active here.
Only part of this genome's gene assignments is listed here.
Class: Metabolism > Amino acid metabolism

Reactions
  L-Glutamine => Ammonia + L-Glutamate. L-Glutamine + H2O <=> L-Glutamate + Ammonia (R00256, EC 3.5.1.2, 6.3.5.5). Catalysed by carbamoyl-phosphate synthase large subunit: carB (ACQY1Y_12620); carbamoyl-phosphate synthase small subunit: carA (ACQY1Y_10575); phosphoribosylformylglycinamidine synthase subunit PurQ / glutaminase: purQ (ACQY1Y_06165).
  L-Glutamine => Carbamoyl phosphate. 2 ATP + L-Glutamine + HCO3- + H2O <=> 2 ADP + Orthophosphate + L-Glutamate + Carbamoyl phosphate (R00575, EC 6.3.5.5). Catalysed by carbamoyl-phosphate synthase large subunit: carB; carbamoyl-phosphate synthase small subunit: carA.
  L-Glutamine => D-Glucosamine 6-phosphate. L-Glutamine + D-Fructose 6-phosphate <=> L-Glutamate + D-Glucosamine 6-phosphate (R00768, EC 2.6.1.16). Catalysed by glutamine---fructose-6-phosphate transaminase (isomerizing): glmS (ACQY1Y_06325).
  L-Glutamine => 5-Phosphoribosylamine. 5-Phosphoribosylamine + Diphosphate + L-Glutamate <=> L-Glutamine + 5-Phospho-alpha-D-ribose 1-diphosphate + H2O (R01072, EC 2.4.2.14). Catalysed by amidophosphoribosyltransferase: purF (ACQY1Y_00135).
  (S)-1-Pyrroline-5-carboxylate <=> L-Glutamate. (S)-1-Pyrroline-5-carboxylate + NAD+ + 2 H2O <=> L-Glutamate + NADH + H+ (R00707, EC 1.2.1.88). Catalysed by RHH-type transcriptional regulator, proline utilization regulon repressor / proline dehydrogenase / delta 1-pyrroline-5-carboxylate dehydrogenase: pruA (ACQY1Y_02630).
  (S)-1-Pyrroline-5-carboxylate <=> L-Glutamate. (S)-1-Pyrroline-5-carboxylate + NADP+ + 2 H2O <=> L-Glutamate + NADPH + H+ (R00708, EC 1.2.1.88). Catalysed by RHH-type transcriptional regulator, proline utilization regulon repressor / proline dehydrogenase / delta 1-pyrroline-5-carboxylate dehydrogenase: pruA.
  N-Acetyl-L-aspartate => L-Aspartate. N-Acetyl-L-aspartate + H2O <=> Acetate + L-Aspartate (R00488, EC 3.5.1.15). Catalysed by aspartoacylase: ACQY1Y_08925.
  N6-(1,2-Dicarboxyethyl)-AMP => Fumarate. N6-(1,2-Dicarboxyethyl)-AMP <=> Fumarate + AMP (R01083, EC 4.3.2.2). Catalysed by adenylosuccinate lyase: purB (ACQY1Y_19895).
  L-Aspartate => N-(L-Arginino)succinate. ATP + L-Citrulline + L-Aspartate <=> AMP + Diphosphate + N-(L-Arginino)succinate (R01954, EC 6.3.4.5). Catalysed by argininosuccinate synthase: ACQY1Y_20235.
  N-(L-Arginino)succinate => Fumarate. N-(L-Arginino)succinate <=> Fumarate + L-Arginine (R01086, EC 4.3.2.1). Catalysed by argininosuccinate lyase: argH (ACQY1Y_18145).
